# Vitamin B6 metabolism - Enterococcus dispar
KEGG pathway eds00750
Organism: Enterococcus dispar (Prokaryotes > Bacteria > Bacilli > Enterococcus)
Projected from a reference pathway through KEGG orthologs, so not all of it need apply to this organism.
Class: Metabolism > Metabolism of cofactors and vitamins

[Reactions]
- 2-Oxo-3-hydroxy-4-phosphobutanoate <=> O-Phospho-4-hydroxy-L-threonine. O-Phospho-4-hydroxy-L-threonine + 2-Oxoglutarate <=> 2-Oxo-3-hydroxy-4-phosphobutanoate + L-Glutamate (R05085, EC 2.6.1.52). Catalysed by phosphoserine aminotransferase: serC (PML78_05055).
- O-Phospho-4-hydroxy-L-threonine => 4-Hydroxy-L-threonine. O-Phospho-4-hydroxy-L-threonine + H2O <=> 4-Hydroxy-L-threonine + Orthophosphate (R05086, EC 4.2.3.1). Catalysed by threonine synthase: thrC (PML78_03080).
- Pyridoxal => Pyridoxal phosphate. ATP + Pyridoxal <=> ADP + Pyridoxal phosphate (R00174, EC 2.7.1.35). Catalysed by pyridoxine kinase: PML78_01390, thiD (PML78_09095).
- Pyridoxine => Pyridoxine phosphate. ATP + Pyridoxine <=> ADP + Pyridoxine phosphate (R01909, EC 2.7.1.35). Catalysed by pyridoxine kinase: PML78_01390, thiD.
- Pyridoxamine => Pyridoxamine phosphate. ATP + Pyridoxamine <=> ADP + Pyridoxamine phosphate (R02493, EC 2.7.1.35). Catalysed by pyridoxine kinase: PML78_01390, thiD.
